Cholesterol metabolism in Escherichia coli ERR2221222
Subsystem of AGORA2 Escherichia coli ERR2221222, a genome-scale metabolic model of Escherichia coli ERR2221222, version 2.01. It holds 4 reactions and 3 genes.

- Dimethylallyl diphosphate + Isopentenyl diphosphate -> Geranyl diphosphate + Diphosphate in the cytosol. Dimethylallyltranstransferase (EC 2.5.1.1), encoded by ERR2221222.contigs.RAST.CDS.2342 and unknown gene and ERR2221222.contigs.RAST.CDS.1341 and unknown gene. Rhea 22411; KEGG R01658; MetaNetX MNXR97512.
- Geranyl diphosphate + Isopentenyl diphosphate -> Farnesyl diphosphate + Diphosphate in the cytosol. Geranyltranstransferase (EC 2.5.1.10), encoded by ERR2221222.contigs.RAST.CDS.1341 and unknown gene and ERR2221222.contigs.RAST.CDS.2342 and unknown gene. Rhea 19364; KEGG R02003; MetaNetX MNXR99634.
- Farnesyl diphosphate + Isopentenyl diphosphate -> 2-trans,6-trans,10-trans-geranylgeranyl diphosphate(3-) + Diphosphate in the cytosol. Farnesyltranstransferase (EC 2.5.1.29), encoded by ERR2221222.contigs.RAST.CDS.1341. MetaNetX MNXR55435.
- Farnesyl diphosphate + Isopentenyl diphosphate -> Diphosphate + trans,trans,cis-Geranylgeranyl diphosphate in the cytosol. Farnesyltranstransferase (Trans, Trans, Cis-Geranylgeranyl Diphosphate-Generating) (EC 2.5.1.-), encoded by ERR2221222.contigs.RAST.CDS.3827. MetaNetX MNXR99666.

Genes: ERR2221222.contigs.RAST.CDS.2342, ERR2221222.contigs.RAST.CDS.1341, ERR2221222.contigs.RAST.CDS.3827